Purine nucleoside salvage in Modicisalibacter muralis

Class: Purine metabolism. Proteins placed by automatic annotation (unreviewed entries).

Member: S-methyl-5'-thioinosine phosphorylase (EC 2.4.2.44). Genes: SAMN05661010_00440 (A0A1G9FKW0)
  S-methyl-5'-thioinosine + phosphate = 5-(methylsulfanyl)-alpha-D-ribose 1-phosphate + hypoxanthine [RHEA:30643]
